Pyruvate metabolism in Lactobacillus animalis ERR2221125
Subsystem of AGORA2 Lactobacillus animalis ERR2221125, a genome-scale metabolic model of Lactobacillus animalis ERR2221125, version 2.01. It holds 13 reactions and 18 genes.
Reactions are grouped by the subsystem they have in other AGORA2 strains.

1. acetaldehyde dehydrogenase (acetylating), EC 1.2.1.10
   Acetaldehyde + CoA + NAD+ <-> Acetyl-CoA + H+ + NADH  (cytoplasm)
   Genes: ERR2221125.contigs.RAST.CDS.172

2. Acetyl-CoA:carbon-dioxide ligase (ADP-forming), EC 6.4.1.2
   Acetyl-CoA + Carboxybiotin-carboxyl-carrier protein -> Holocarboxylase (biotin covalent bound to Lys residue of apoC) + Malonyl-CoA  (cytoplasm)
   Genes: ERR2221125.contigs.RAST.CDS.1021 and ERR2221125.contigs.RAST.CDS.1022

3. phosphotransacetylase, EC 2.3.1.8
   Acetyl-CoA + phosphate <-> Acetyl phosphate + CoA  (cytoplasm)
   Genes: ERR2221125.contigs.RAST.CDS.909

4. acetate kinase, EC 2.7.2.1
   Acetate + ATP <-> Acetyl phosphate + ADP  (cytoplasm)
   Genes: ERR2221125.contigs.RAST.CDS.545 or ERR2221125.contigs.RAST.CDS.1722 or ERR2221125.contigs.RAST.CDS.1536

5. acetoin dehydrogenase, EC 1.1.1.5
   (R)-Acetoin + NAD+ -> Diacetyl + H+ + NADH  (cytoplasm)
   Genes: ERR2221125.contigs.RAST.CDS.2129

6. alcohol dehydrogenase (glycerol), EC 1.1.1.1
   D-Glyceraldehyde + H+ + NADH <-> Glycerol + NAD+  (cytoplasm)
   Genes: ERR2221125.contigs.RAST.CDS.1911 or ERR2221125.contigs.RAST.CDS.12 or ERR2221125.contigs.RAST.CDS.615 or ERR2221125.contigs.RAST.CDS.1181 or ERR2221125.contigs.RAST.CDS.172

7. D-Lactate dehydrogenase irreversible, EC 1.1.2.4, 1.1.2.5
   2 Ferricytochrome c + D-lactate -> 2 Ferrocytochrome C + 2 H+ + Pyruvate  (cytoplasm)
   Genes: ERR2221125.contigs.RAST.CDS.1426

8. D-Lactate Dehydrogenase, EC 1.1.1.28
   D-lactate + NAD+ <-> H+ + NADH + Pyruvate  (cytoplasm)
   Genes: ERR2221125.contigs.RAST.CDS.1426

9. pyruvate formate lyase, EC 2.3.1.54
   CoA + Pyruvate -> Acetyl-CoA + Formate  (cytoplasm)
   Genes: ERR2221125.contigs.RAST.CDS.1571 or ERR2221125.contigs.RAST.CDS.1570

10. D-lactate dehydrogenase, EC 1.1.2.4
   D-lactate + Ubiquinone-8 -> Pyruvate + Ubiquinol-8  (cytoplasm)
   Genes: ERR2221125.contigs.RAST.CDS.1426

11. L-Lactate dehydrogenase, irreversible
   2 Ferricytochrome c + L-lactate -> 2 Ferrocytochrome C + 2 H+ + Pyruvate  (cytoplasm)
   Genes: ERR2221125.contigs.RAST.CDS.1234 or ERR2221125.contigs.RAST.CDS.1633 or ERR2221125.contigs.RAST.CDS.1154

12. L-Lactate dehydrogenase (ubiquinone), EC 1.1.2.3
   L-lactate + Ubiquinone-8 -> Pyruvate + Ubiquinol-8  (cytoplasm)
   Genes: ERR2221125.contigs.RAST.CDS.1154 or ERR2221125.contigs.RAST.CDS.1234 or ERR2221125.contigs.RAST.CDS.1633

13. L-Lactate dehydrogenase (menaquinone), EC 1.1.2.3
   L-lactate + Menaquinone 8 -> Menaquinol 8 + Pyruvate  (cytoplasm)
   Genes: ERR2221125.contigs.RAST.CDS.1154 or ERR2221125.contigs.RAST.CDS.1633 or ERR2221125.contigs.RAST.CDS.1234